# Carbon fixation pathways in prokaryotes - Ketogulonicigenium robustum
KEGG pathway kro00720
Organism: Ketogulonicigenium robustum (Prokaryotes > Bacteria > Alphaproteobacteria > Ketogulonicigenium)
Genes are placed on KEGG's reference pathway by orthology. The organism may not use every step.
Class: Metabolism > Energy metabolism

[Reductive citrate cycle (Arnon-Buchanan cycle) (module M00173, partly present)]
(1) Acetyl-CoA => Pyruvate. Reaction R01196 or R10866. No gene is listed for this step.
(2) Pyruvate => Phosphoenolpyruvate. ATP + Pyruvate + Orthophosphate <=> AMP + Phosphoenolpyruvate + Diphosphate (R00206, EC 2.7.9.1). Catalysed by pyruvate, orthophosphate dikinase: ppdK (BVG79_00769).
(3) Phosphoenolpyruvate => Oxaloacetate. Reaction R00345. No gene is listed for this step.
Alternative to steps 2-3: Pyruvate => Oxaloacetate. ATP + Pyruvate + HCO3- <=> ADP + Orthophosphate + Oxaloacetate (R00344, EC 6.4.1.1). Catalysed by pyruvate carboxylase: pyc (BVG79_01589).
(4) Oxaloacetate => (S)-Malate. (S)-Malate + NAD+ <=> Oxaloacetate + NADH + H+ (R00342, EC 1.1.1.37). Catalysed by malate dehydrogenase: mdh (BVG79_00132).
(5) (S)-Malate <=> Fumarate. (S)-Malate <=> Fumarate + H2O (R01082, EC 4.2.1.2). Catalysed by fumarate hydratase, class II: fumC (BVG79_01357).
(6) Fumarate <=> Succinate. Quinone + Succinate <=> Hydroquinone + Fumarate (R02164, EC 1.3.5.1). Catalysed by succinate dehydrogenase flavoprotein subunit: sdhA (BVG79_00135); succinate dehydrogenase iron-sulfur subunit: sdhB (BVG79_00139); succinate dehydrogenase cytochrome b subunit: sdhC (BVG79_00133); succinate dehydrogenase membrane anchor subunit: sdhD (BVG79_00134).
(7) Succinate => Succinyl-CoA. ATP + Succinate + CoA <=> ADP + Orthophosphate + Succinyl-CoA (R00405, EC 6.2.1.5). Catalysed by succinyl-CoA synthetase alpha subunit: sucD (BVG79_00129); succinyl-CoA synthetase beta subunit: sucC (BVG79_00130).
(8) Succinyl-CoA => 2-Oxoglutarate. Reaction R01197. No gene is listed for this step.
(9) 2-Oxoglutarate => Isocitrate. Isocitrate + NADP+ <=> 2-Oxoglutarate + CO2 + NADPH + H+ (R00267, EC 1.1.1.42). Catalysed by isocitrate dehydrogenase: icd (BVG79_01041).
(10) Isocitrate => cis-Aconitate. Isocitrate <=> cis-Aconitate + H2O (R01900, EC 4.2.1.3). Catalysed by aconitate hydratase A / 2-methylisocitrate dehydratase: acnA (BVG79_01200).
(11) cis-Aconitate => Citrate. Citrate <=> cis-Aconitate + H2O (R01325, EC 4.2.1.3). Catalysed by aconitate hydratase A / 2-methylisocitrate dehydratase: acnA.
(12) Citrate => (3S)-Citryl-CoA. Reaction R01322. No gene is listed for this step.
(13) (3S)-Citryl-CoA => Oxaloacetate + Acetyl-CoA. Reaction R00354. No gene is listed for this step.

[Further reactions]
Acetyl-CoA => Malonyl-CoA. ATP + Acetyl-CoA + HCO3- <=> ADP + Orthophosphate + Malonyl-CoA (R00742, EC 6.4.1.2). Catalysed by acetyl-CoA carboxylase, biotin carboxylase subunit: accC (BVG79_01462); acetyl-CoA carboxylase carboxyl transferase subunit alpha: accA (BVG79_00398); acetyl-CoA carboxylase carboxyl transferase subunit beta: accD (BVG79_00306); acetyl-CoA carboxylase biotin carboxyl carrier protein: accB (BVG79_01461).
10-Formyltetrahydrofolate => 5,10-Methenyltetrahydrofolate. 5,10-Methenyltetrahydrofolate + H2O <=> 10-Formyltetrahydrofolate + H+ (R01655, EC 3.5.4.9). Catalysed by methylenetetrahydrofolate dehydrogenase (NADP+) / methenyltetrahydrofolate cyclohydrolase: folD (BVG79_01685), folD (BVG79_01687), folD (BVG79_01743).
5,10-Methenyltetrahydrofolate => 5,10-Methylenetetrahydrofolate. 5,10-Methylenetetrahydrofolate + NADP+ <=> 5,10-Methenyltetrahydrofolate + NADPH (R01220, EC 1.5.1.5). Catalysed by methylenetetrahydrofolate dehydrogenase (NADP+) / methenyltetrahydrofolate cyclohydrolase: folD.
5,10-Methylenetetrahydrofolate => 5-Methyltetrahydrofolate. 5-Methyltetrahydrofolate + NAD+ <=> 5,10-Methylenetetrahydrofolate + NADH + H+ (R07168, EC 1.5.1.54). Catalysed by methylenetetrahydrofolate reductase (NADH): metF (BVG79_00353).
Acetate => Acetyl-CoA. ATP + Acetate + CoA <=> AMP + Diphosphate + Acetyl-CoA (R00235, EC 6.2.1.1). Catalysed by acetyl-CoA synthetase: acs (BVG79_01590).
